Organism: Bradyrhizobium manausense. Proteins placed by automatic annotation (unreviewed entries).

Sub-pathway: L-tryptophan from chorismate
Step 1 of 5: anthranilate synthase (EC 4.1.3.27). Genes: AOQ71_35250 (A0A0R3CY34), AOQ71_20145 (A0A0R3DQE1)
  chorismate + L-glutamine = anthranilate + pyruvate + L-glutamate + H(+) [RHEA:21732]
Step 2 of 5: anthranilate phosphoribosyltransferase (EC 2.4.2.18). Genes: trpD (AOQ71_32790, A0A0R3D4K8), trpD (AOQ71_20785, A0A0R3DIG2)
  N-(5-phospho-beta-D-ribosyl)anthranilate + diphosphate = 5-phospho-alpha-D-ribose 1-diphosphate + anthranilate [RHEA:11768]
Step 3 of 5: phosphoribosylanthranilate isomerase (EC 5.3.1.24). Genes: trpF (AOQ71_24685, A0A0R3DJ05)
  N-(5-phospho-beta-D-ribosyl)anthranilate = 1-(2-carboxyphenylamino)-1-deoxy-D-ribulose 5-phosphate [RHEA:21540]
Step 4 of 5: indole-3-glycerol-phosphate synthase (EC 4.1.1.48). Genes: trpC (AOQ71_32795, A0A0R3D5A0)
  1-(2-carboxyphenylamino)-1-deoxy-D-ribulose 5-phosphate + H(+) = (1S,2R)-1-C-(indol-3-yl)glycerol 3-phosphate + CO2 + H2O [RHEA:23476]
Step 5 of 5: tryptophan synthase (EC 4.2.1.20). Genes: trpB (AOQ71_24690, A0A0R3DBF6), trpA (AOQ71_24695, A0A0R3DBI2)
  (1S,2R)-1-C-(indol-3-yl)glycerol 3-phosphate + L-serine = D-glyceraldehyde 3-phosphate + L-tryptophan + H2O [RHEA:10532]

Pathway: L-tryptophan biosynthesis (amino-acid biosynthesis) in Bradyrhizobium manausense.
